Mucin type O-glycan biosynthesis - Nilaparvata lugens (brown planthopper)
KEGG pathway nlu00512
Organism: Nilaparvata lugens (brown planthopper) (Eukaryotes > Animals > Insects > other Insecta)
Derived from the reference map by orthology, which does not show that the pathway is active here.
Class: Metabolism > Glycan biosynthesis and metabolism

[Reactions]
- [Protein]-L-serine + UDP-N-acetyl-D-galactosamine => Tn antigen. UDP-N-acetyl-D-galactosamine + [Protein]-L-serine <=> UDP + Tn antigen (R05907, EC 2.4.1.41). Catalysed by polypeptide N-acetylgalactosaminyltransferase: Pgant5 (120348845), 120348916, Pgant1 (111044285), Pgant2 (111054357), 111055177, 111058183, Pgant7 (111048454), 111059019, 111048985, 111059895.
- Tn antigen => Thomsen-Friedenreich antigen. UDP-D-galactose + Tn antigen <=> UDP + Thomsen-Friedenreich antigen (R05908, EC 2.4.1.122). Catalysed by glycoprotein-N-acetylgalactosamine 3-beta-galactosyltransferase: 111060908, 111048904.
